Organism: Struthio camelus australis. Proteins placed by automatic annotation (unreviewed entries).

Other members. Genes: N308_07191 (A0A093HIV3)

Pathway: tetrahydrobiopterin biosynthesis (cofactor biosynthesis) in Struthio camelus australis.
